Organism: Beta vulgaris
Source: MapMan bin assignment (PLAZA 5.0)

Genes assigned to this bin (1):
- EL10Ac9g21623

MapMan bin: Protein modification > glycosylation > N-linked glycosylation > dolichol-phosphate biosynthesis > polyprenol reductase (PPRD)
Identifier: 18.1.1.1.1
Parent bin: Protein modification > glycosylation > N-linked glycosylation > dolichol-phosphate biosynthesis
